EMBL GEMs Streptococcus phocae subsp salmonis C 4: Amino acids and related molecules
Organism: Streptococcus phocae subsp salmonis C 4
4 reactions and 2 genes.
The model file names no subsystems; reactions are grouped by the subsystem or pathway that their identifiers have in BiGG, VMH, KEGG or MetaCyc, so a group may be only a fragment of its pathway.

reaction | equation | compartment | EC | gene rule | PMID
METSR_R1: L methionine R oxide reductase  trdrd | Reduced thioredoxin + L methionine R oxide => H2O + L-Methionine + Oxidized thioredoxin | cytosol | - | WP_037596252.1 | -
METSR_R2: L methionine R oxide  H2O2 | Hydrogen peroxide + L-Methionine => H2O + L methionine R oxide | cytosol | - | WP_037596252.1 | -
METSR_S2: L methionine S oxide reductase  H2O2 | Hydrogen peroxide + L-Methionine => H2O + L Methionine S oxide | cytosol | - | WP_037594460.1 | -
METSR_S1: L methionine S oxide reductase  trdrd | Reduced thioredoxin + L Methionine S oxide => H2O + L-Methionine + Oxidized thioredoxin | cytosol | 1.8.4.13, 1.8.4.14 | WP_037594460.1 | -

Genes: WP_037596252.1, WP_037594460.1